PALS1
Organism: Homo sapiens

Predicted complexes listed under this subunit:
- PALS1, CRB3 [hu.MAP3]
- PALS1, CRB3, RPH3A [hu.MAP3]
- NF2, CRB1, PALS1, PATJ [CFinder, Compleat]
- MPDZ, YAP1, AMOT, AMOTL1, PALS1, AMOTL2 [hu.MAP3]
- YAP1, AMOTL1, PALS1, TEAD3, CRB3, AMOTL2 [hu.MAP2]
- MPDZ, NF2, AMOT, AMOTL1, PALS1, PATJ, AMOTL2 [hu.MAP3]
- MPDZ, YAP1, AMOT, AMOTL1, PALS1, CRB3, AMOTL2 [hu.MAP3]
- ATP1A1, PVR, NF2, CRB1, PALS1, PATJ, CNTNAP2 [Compleat, NetworkBlast]